Phosphatidylethanolamine biosynthesis in Galbitalea soli

Class: Phospholipid metabolism. Proteins placed by automatic annotation (unreviewed entries).

Other members. Genes: G3T37_01185 (A0A7C9PL55)
